FMN biosynthesis in Paraburkholderia bryophila

Class: Cofactor biosynthesis. Proteins placed by automatic annotation (unreviewed entries).

Sub-pathway: FMN from riboflavin (ATP route)
Step 1 of 1: riboflavin kinase (EC 2.7.1.26); FAD synthase (EC 2.7.7.2). Genes: GGD40_003356 (A0A7Y9WN18)
  riboflavin + ATP = FMN + ADP + H(+) [RHEA:14357]
  FMN + ATP + H(+) = FAD + diphosphate [RHEA:17237]
